A KEGG organism pathway
Organism: Serpula lacrymans (Eukaryotes > Fungi > Basidiomycetes > Agaricomycetes)
Derived from the reference map by orthology, which does not show that the pathway is active here.
Only part of this genome's gene assignments is listed here.

[Reaction sequence 1]
Step 1: GDP-mannose => GDP-4-dehydro-6-deoxy-D-mannose. GDP-mannose <=> GDP-4-dehydro-6-deoxy-D-mannose + H2O (R00888, EC 4.2.1.47). Catalysed by GDPmannose 4,6-dehydratase: SERLADRAFT_414612.
Step 2: GDP-4-dehydro-6-deoxy-D-mannose => GDP-L-fucose. GDP-L-fucose + NADP+ <=> GDP-4-dehydro-6-deoxy-D-mannose + NADPH + H+ (R05692, EC 1.1.1.271). Catalysed by GDP-L-fucose synthase: SERLADRAFT_463973.

[Further reactions]
  UDP-glucose => UDP-glucuronate. UDP-glucose + H2O + 2 NAD+ <=> UDP-glucuronate + 2 NADH + 2 H+ (R00286, EC 1.1.1.22). Catalysed by UDPglucose 6-dehydrogenase: SERLADRAFT_463838.
  D-Mannose 1-phosphate <=> GDP-mannose. GTP + D-Mannose 1-phosphate <=> Diphosphate + GDP-mannose (R00885, EC 2.7.7.13). Catalysed by mannose-1-phosphate guanylyltransferase: SERLADRAFT_464914.
  Ferricytochrome b5 => Ferrocytochrome b5. NADH + 2 Ferricytochrome b5 <=> NAD+ + 2 Ferrocytochrome b5 + H+ (R00100, EC 1.6.2.2). Catalysed by cytochrome-b5 reductase: SERLADRAFT_456050, SERLADRAFT_457499, SERLADRAFT_460620.
  D-Glucose 1-phosphate <=> UDP-glucose. UTP + D-Glucose 1-phosphate <=> Diphosphate + UDP-glucose (R00289, EC 2.7.7.9). Catalysed by UTP--glucose-1-phosphate uridylyltransferase: SERLADRAFT_355774, SERLADRAFT_361197.
  N-Acetyl-alpha-D-glucosamine 1-phosphate => UDP-N-acetyl-alpha-D-glucosamine. UTP + N-Acetyl-alpha-D-glucosamine 1-phosphate <=> Diphosphate + UDP-N-acetyl-alpha-D-glucosamine (R00416, EC 2.7.7.23). Catalysed by UDP-N-acetylglucosamine/UDP-N-acetylgalactosamine diphosphorylase: SERLADRAFT_455460.

The pathway described above: O-Antigen nucleotide sugar biosynthesis - Serpula lacrymans
KEGG pathway sla00541
Class: Metabolism > Glycan biosynthesis and metabolism

[Modules complete in this genome]
  GDP-L-Fuc biosynthesis, GDP-Man => GDP-L-Fuc (M01016)
